Organism: Halobacterium hubeiense. Proteins placed by automatic annotation (unreviewed entries).

Sub-pathway: L-serine from 3-phospho-D-glycerate
Step 1 of 3: phosphoglycerate dehydrogenase (EC 1.1.1.95). Genes: serA (HHUB_3657, A0A0U5H7Q9)
  (2R)-3-phosphoglycerate + NAD(+) = 3-phosphooxypyruvate + NADH + H(+) [RHEA:12641]

Not placed at a step:
Other members. Genes: serB (HHUB_3659, A0A0U5D129)

Pathway: L-serine biosynthesis (amino-acid biosynthesis) in Halobacterium hubeiense.
